Riboflavin/FAD biosynthesis in Sulfidibacter corallicola M133

Genome GCF_017498545.1 (Acidobacteriota); 7 of 12 orthologous groups present.

- ribA, GTP cyclohydrolase II (COG0807; EC 3.5.4.25): J3U87_RS03380 (WP_237381620.1, 417 aa), J3U87_RS09070 (WP_237382722.1, 407 aa)
  GTP + 4 H2O = 2,5-diamino-6-hydroxy-4-(5-phosphoribosylamino)-pyrimidine + formate + 2 phosphate + 3 H(+)
- RibD1, Diaminohydroxyphosphoribosylaminopyrimidine deaminase (COG0117; EC 3.5.4.26): J3U87_RS21430 (WP_237377821.1, 394 aa), J3U87_RS27120 (WP_237378922.1, 378 aa)
  2,5-diamino-6-hydroxy-4-(5-phosphoribosylamino)-pyrimidine + H2O + H(+) = 5-amino-6-(5-phospho-D-ribosylamino)uracil + NH4(+)
- RibD2, 5-amino-6-(5-phosphoribosylamino)uracil reductase (COG1985; EC 1.1.1.193): J3U87_RS21430 (WP_237377821.1, 394 aa), J3U87_RS27120 (WP_237378922.1, 378 aa), J3U87_RS29620 (WP_237379406.1, 232 aa)
  5-amino-6-(5-phospho-D-ribitylamino)uracil + NADP(+) = 5-amino-6-(5-phospho-D-ribosylamino)uracil + NADPH + H(+)
- RibB, 3,4-dihydroxy-2-butanone 4-phosphate synthase (COG0108; EC 4.1.99.12): J3U87_RS09070 (WP_237382722.1, 407 aa)
  D-ribulose 5-phosphate = (2S)-2-hydroxy-3-oxobutyl phosphate + formate + H(+)
- RibE, 6,7-dimethyl-8-ribityllumazine synthase (COG0054; EC 2.5.1.78): J3U87_RS09065 (WP_237382721.1, 155 aa)
  (2S)-2-hydroxy-3-oxobutyl phosphate + 5-amino-6-(D-ribitylamino)uracil = 6,7-dimethyl-8-(1-D-ribityl)lumazine + phosphate + 2 H2O + H(+)
- RibC, Riboflavin synthase (COG0307; EC 2.5.1.9): J3U87_RS09075 (WP_237382723.1, 217 aa)
  2 6,7-dimethyl-8-(1-D-ribityl)lumazine + H(+) = 5-amino-6-(D-ribitylamino)uracil + riboflavin
- RibF1, FAD synthase (COG0196; EC 2.7.7.2): J3U87_RS16755 (WP_237384202.1, 311 aa)
  FMN + ATP + H(+) = FAD + diphosphate
Not found in this genome: gch3 (COG2429), ArfB (COG1402), RibCA (COG1731), RifK (COG1339), RibL (COG0615)
